Peptidyl-diphthamide biosynthesis in Blastomyces silverae

Class: Protein modification. Proteins placed by automatic annotation (unreviewed entries).

Member: 2-(3-amino-3-carboxypropyl)histidine synthase (EC 2.5.1.108). Genes: EMPG_17156 (A0A0H1B8J3)
  L-histidyl-[translation elongation factor 2] + S-adenosyl-L-methionine = 2-[(3S)-amino-3-carboxypropyl]-L-histidyl-[translation elongation factor 2] + S-methyl-5'-thioadenosine + H(+) [RHEA:36783]
Member: diphthine methyl ester synthase (EC 2.1.1.314). Genes: EMPG_15210 (A0A0H1BEB0)
  2-[(3S)-amino-3-carboxypropyl]-L-histidyl-[translation elongation factor 2] + 4 S-adenosyl-L-methionine = diphthine methyl ester-[translation elongation factor 2] + 4 S-adenosyl-L-homocysteine + 3 H(+) [RHEA:42652]
Member. Genes: EMPG_13638 (A0A0H1BPH3)
  [3Fe-4S](1+)-[protein] + Fe(2+)-[Dph3] = [3Fe-4S](0)-[protein] + Fe(3+)-[Dph3] [RHEA:71235]
  2 [3Fe-4S](0)-[protein] + 2 Fe(2+)-[Dph3] + NADH = 2 [4Fe-4S](1+)-[protein] + 2 [Dph3] + NAD(+) + H(+) [RHEA:71239]
Other members. Genes: EMPG_13327 (A0A0H1BJI0), EMPG_12097 (A0A0H1BNM2)
